Protein pupylation in Couchioplanes caeruleus subsp. caeruleus

Class: Protein modification. Proteins placed by automatic annotation (unreviewed entries).

Other members. Genes: pafA (BG844_19765, A0A1K0FIP1)
